Organism: Cryobacterium roopkundense. Proteins placed by automatic annotation (unreviewed entries).

Sub-pathway: IMP from 5-formamido-1-(5-phospho-D-ribosyl)imidazole-4-carboxamide
Step 1 of 1: IMP cyclohydrolase (EC 3.5.4.10); phosphoribosylaminoimidazolecarboxamide formyltransferase (EC 2.1.2.3). Genes: purH (GY21_18475, A0A099J379)
  IMP + H2O = 5-formamido-1-(5-phospho-D-ribosyl)imidazole-4-carboxamide [RHEA:18445]
  (6R)-10-formyltetrahydrofolate + 5-amino-1-(5-phospho-beta-D-ribosyl)imidazole-4-carboxamide = 5-formamido-1-(5-phospho-D-ribosyl)imidazole-4-carboxamide + (6S)-5,6,7,8-tetrahydrofolate [RHEA:22192]

Sub-pathway: N(1)-(5-phospho-D-ribosyl)glycinamide from 5-phospho-alpha-D-ribose 1-diphosphate
Step 2 of 2: phosphoribosylamine--glycine ligase (EC 6.3.4.13). Genes: purD (GY21_14300, A0A099J2V2)
  5-phospho-beta-D-ribosylamine + glycine + ATP = N(1)-(5-phospho-beta-D-ribosyl)glycinamide + ADP + phosphate + H(+) [RHEA:17453]

Sub-pathway: N(2)-formyl-N(1)-(5-phospho-D-ribosyl)glycinamide from N(1)-(5-phospho-D-ribosyl)glycinamide (10-formyl THF route)
Step 1 of 1: phosphoribosylglycinamide formyltransferase 1 (EC 2.1.2.2). Genes: purN (GY21_18480, A0A099J3G3)
  N(1)-(5-phospho-beta-D-ribosyl)glycinamide + (6R)-10-formyltetrahydrofolate = N(2)-formyl-N(1)-(5-phospho-beta-D-ribosyl)glycinamide + (6S)-5,6,7,8-tetrahydrofolate + H(+) [RHEA:15053]

Sub-pathway: 5-amino-1-(5-phospho-D-ribosyl)imidazole from N(2)-formyl-N(1)-(5-phospho-D-ribosyl)glycinamide
Step 1 of 2: phosphoribosylformylglycinamidine synthase (EC 6.3.5.3). Genes: purS (GY21_14775, A0A099J238), purL (GY21_09910, A0A099JCF2)
  N(2)-formyl-N(1)-(5-phospho-beta-D-ribosyl)glycinamide + L-glutamine + ATP + H2O = 2-formamido-N(1)-(5-O-phospho-beta-D-ribosyl)acetamidine + L-glutamate + ADP + phosphate + H(+) [RHEA:17129]
Step 1 of 2: phosphoribosylformylglycinamidine synthase (EC 6.3.5.3); glutaminase (EC 3.5.1.2). Genes: purQ (GY21_14780, A0A099J390)
  N(2)-formyl-N(1)-(5-phospho-beta-D-ribosyl)glycinamide + L-glutamine + ATP + H2O = 2-formamido-N(1)-(5-O-phospho-beta-D-ribosyl)acetamidine + L-glutamate + ADP + phosphate + H(+) [RHEA:17129]
  L-glutamine + H2O = L-glutamate + NH4(+) [RHEA:15889]
Step 2 of 2: phosphoribosylformylglycinamidine cyclo-ligase (EC 6.3.3.1). Genes: purM (GY21_12785, A0A099J314)
  2-formamido-N(1)-(5-O-phospho-beta-D-ribosyl)acetamidine + ATP = 5-amino-1-(5-phospho-beta-D-ribosyl)imidazole + ADP + phosphate + H(+) [RHEA:23032]

Sub-pathway: 5-amino-1-(5-phospho-D-ribosyl)imidazole-4-carboxylate from 5-amino-1-(5-phospho-D-ribosyl)imidazole (N5-CAIR route)
Step 1 of 2: 5-(carboxyamino)imidazole ribonucleotide synthase (EC 6.3.4.18). Genes: purK (GY21_08365, A0A099JI10)
  5-amino-1-(5-phospho-beta-D-ribosyl)imidazole + hydrogencarbonate + ATP = 5-carboxyamino-1-(5-phospho-D-ribosyl)imidazole + ADP + phosphate + 2 H(+) [RHEA:19317]
Step 2 of 2: 5-(carboxyamino)imidazole ribonucleotide mutase (EC 5.4.99.18). Genes: purE (GY21_08370, A0A099JF43)
  5-carboxyamino-1-(5-phospho-D-ribosyl)imidazole + H(+) = 5-amino-1-(5-phospho-D-ribosyl)imidazole-4-carboxylate [RHEA:13193]

Sub-pathway: 5-amino-1-(5-phospho-D-ribosyl)imidazole-4-carboxamide from 5-amino-1-(5-phospho-D-ribosyl)imidazole-4-carboxylate
Step 1 of 2: phosphoribosylaminoimidazolesuccinocarboxamide synthase (EC 6.3.2.6). Genes: purC (GY21_14325, A0A099J2W2)
  5-amino-1-(5-phospho-D-ribosyl)imidazole-4-carboxylate + L-aspartate + ATP = (2S)-2-[5-amino-1-(5-phospho-beta-D-ribosyl)imidazole-4-carboxamido]succinate + ADP + phosphate + 2 H(+) [RHEA:22628]

Sub-pathway: formate from 10-formyl-5,6,7,8-tetrahydrofolate
Step 1 of 1: formyltetrahydrofolate deformylase (EC 3.5.1.10). Genes: purU (GY21_13425, A0A099J335), purU (GY21_14175, A0A099J564)
  (6R)-10-formyltetrahydrofolate + H2O = (6S)-5,6,7,8-tetrahydrofolate + formate + H(+) [RHEA:19833]

Pathway: IMP biosynthesis via de novo pathway (purine metabolism) in Cryobacterium roopkundense.
